Folate Metabolism in Lactobacillus acetotolerans NBRC 13120
Subsystem of EMBL GEMs Lactobacillus acetotolerans NBRC 13120, a genome-scale metabolic model of Lactobacillus acetotolerans NBRC 13120. It holds 10 reactions and 5 genes.
The model file names no subsystems; reactions are grouped by the subsystem or pathway that their identifiers have in BiGG, VMH, KEGG or MetaCyc, so a group may be only a fragment of its pathway.

reaction | equation | compartment | EC | gene rule | PMID
FTHFLi: Formate-tetrahydrofolate ligase | ATP + Formate + 5,6,7,8-Tetrahydrofolate -> 10-Formyltetrahydrofolate + ADP + Phosphate | cytosol | 6.3.4.3 | LA749_RS04600 [WP_056969680_1] | -
MTHFC: Methenyltetrahydrofolate cyclohydrolase | H2O + 5,10-Methenyltetrahydrofolate <-> 10-Formyltetrahydrofolate + H+ | cytosol | 3.5.4.9 | LA749_RS04600 [WP_056969680_1] or WP_060459337.1 | -
GCALDD: Glycolaldehyde dehydrogenase | Glycolaldehyde + H2O + NAD+ -> Glycolate + 2 H+ + NADH | cytosol | 1.2.1.21 | - | -
MTHFD: Methylenetetrahydrofolate dehydrogenase (NADP) | 5,10-Methylenetetrahydrofolate + NADP+ <-> 5,10-Methenyltetrahydrofolate + NADPH | cytosol | 1.5.1.5 | WP_060459337.1 | -
THFAT: Tetrahydrofolate aminomethyltransferase | H2O + 5,10-Methenyltetrahydrofolate -> 5-Formyltetrahydrofolate + H+ | cytosol | 2.1.2.10 | WP_060459178.1 | -
FOMETRi: Aminomethyltransferase | 5-Formyltetrahydrofolate + H+ -> H2O + 5,10-Methenyltetrahydrofolate | cytosol | 2.1.2.10 | WP_060459311.1 | -
MTHFD2i: Methylenetetrahydrofolate dehydrogenase  NAD | 5,10-Methylenetetrahydrofolate + NAD+ -> 5,10-Methenyltetrahydrofolate + NADH | cytosol | 1.5.1.15 | WP_060459337.1 | -
MTHFR2: 5,10-methylenetetrahydrofolate reductase (NADH) | 2 H+ + 5,10-Methylenetetrahydrofolate + NADH -> 5-Methyltetrahydrofolate + NAD+ | cytosol | 1.5.1.20 | - | -
DHFOR2: Dihydrofolate reductase | 7,8-Dihydrofolate + NADP+ <-> NADPH + Folate | cytosol | - | LA749_RS03950 [WP_056971007_1] | -
FOLR2: Folate reductase | NADPH + Folate -> 7,8-Dihydrofolate + NADP+ | cytosol | 1.5.1.3 | - | -